Wybutosine-tRNA(Phe) biosynthesis in Histoplasma capsulatum G186AR

Class: tRNA modification. Proteins placed by automatic annotation (unreviewed entries).

Member: tRNA 4-demethylwyosine synthase (AdoMet-dependent) (EC 4.1.3.44). Genes: HCBG_06238 (C0NSV8)
  N(1)-methylguanosine(37) in tRNA(Phe) + pyruvate + S-adenosyl-L-methionine = 4-demethylwyosine(37) in tRNA(Phe) + 5'-deoxyadenosine + L-methionine + CO2 + H2O [RHEA:36347]
Member: tRNA(Phe) [7-(3-amino-3-carboxypropyl)wyosine(37)-O]-methyltransferase (EC 2.1.1.290); tRNA(Phe) {7-[3-amino-3-(methoxycarbonyl)propyl]wyosine(37)-N}-methoxycarbonyltransferase (EC 2.3.1.231). Genes: HCBG_04811 (C0NNT1)
  7-[(3S)-3-amino-3-carboxypropyl]wyosine(37) in tRNA(Phe) + S-adenosyl-L-methionine = 7-[(3S)-(3-amino-3-methoxycarbonyl)propyl]wyosine(37) in tRNA(Phe) + S-adenosyl-L-homocysteine [RHEA:36903]
  7-[(3S)-(3-amino-3-methoxycarbonyl)propyl]wyosine(37) in tRNA(Phe) + S-adenosyl-L-methionine + CO2 = wybutosine(37) in tRNA(Phe) + S-adenosyl-L-homocysteine + 2 H(+) [RHEA:37119]
